One subsystem of 16bestgem Scytosiphon promiscuus MALE, a genome-scale metabolic model of Scytosiphon promiscuus: 4 reactions and 19 genes.

- a 1-phosphatidyl-1D-myo-inositol 4,5-bisphosphate + H2O → a 1,2-diacyl-sn-glycerol + D-myo-inositol (1,4,5)-trisphosphate + H+ in the cytosol. 1-phosphatidyl-1D-myo-inositol-4,5-bisphosphate inositoltrisphosphohydrolase, encoded by (S_promiscuus_M_contig13_2480_1) or (S_promiscuus_M_contig36_11049_1) or (S_promiscuus_M_contig8_18426_1) or (S_promiscuus_M_contig25_7340_1).
- a phosphatidylcholine + H2O → a phosphatidate + choline + H+ in the cytosol. N-acylphosphatidylethanolamine-specific phospholipase D, encoded by S_promiscuus_M_contig22_6344_1.
- a phosphatidylcholine + H2O → a 2-lysophosphatidylcholine + H+ + a fatty acid in the cytosol. phospholipase A2, encoded by (S_promiscuus_M_contig1_632_1) or (S_promiscuus_M_contig9_18658_1) or (S_promiscuus_M_contig5_14753_1) or (S_promiscuus_M_contig10_1146_1) or (S_promiscuus_M_contig19_4394_1) or (S_promiscuus_M_contig43_13439_1) or (S_promiscuus_M_contig8_18205_1) or (S_promiscuus_M_contig5_14819_1) or (S_promiscuus_M_contig26_7736_1 and S_promiscuus_M_contig43_13439_1) or (S_promiscuus_M_contig26_7736_1) or (S_promiscuus_M_contig36_11241_1) or (S_promiscuus_M_contig13_2323_1) or (S_promiscuus_M_contig24_7159_1).
- a phosphatidylcholine + H2O → a 1,2-diacyl-sn-glycerol + phosphocholine + H+ in the cytosol. phospholipase C, encoded by (S_promiscuus_M_contig3_8713_1) or (S_promiscuus_M_contig20_5805_1) or (S_promiscuus_M_contig13_2480_1).

Subsystem: phospholipases